Organism: Oryza sativa ssp. indica
Source: MapMan bin assignment (PLAZA 5.0)

Genes assigned to this bin (1):
- OsR498G0022193200.01

MapMan bin: Cellular respiration > oxidative phosphorylation > ATP synthase complex > membrane MF0 subcomplex > subunit b
Identifier: 2.4.6.1.2
Parent bin: Cellular respiration > oxidative phosphorylation > ATP synthase complex > membrane MF0 subcomplex
